Organism: Rattus norvegicus (translated from human by orthology)
Modification: phosphorylation
Evidence: text mining, prediction, high-throughput screens or automatic expansion of pathway diagrams; not curated as such by hand; the effect may be indirect

Proteins and sites reported downstream:
Chek1: Ser345 [REACH; PMID 32071282]

Upstream protein: Ddx11